Biotin metabolism - Treponema succinifaciens
KEGG pathway tsu00780
Organism: Treponema succinifaciens (Prokaryotes > Bacteria > Spirochaetota > Treponema)
Genes are placed on KEGG's reference pathway by orthology. The organism may not use every step.
Class: Metabolism > Metabolism of cofactors and vitamins

Biotin (vitamin H or vitamin B7) is the essential cofactor of biotin-dependent carboxylases, such as pyruvate carboxylase and acetyl-CoA carboxylase. Mammals cannot synthesize biotin, while in bacteria, fungi, and plants it is synthesized from pimelate thioester through different pathways. In E. coli and many organisms, pimelate thioester is derived from malonyl-ACP. The pathway starts with the methylation to malonyl-ACP methyl ester, followed by the fatty acid chain elongation cycle to form pimeloyl-ACP methyl ester, which is then demethylated to form pimeloyl-ACP. Pimeloyl-ACP is converted to biotin through the final four steps in the biotin bicyclic ring assembly, which are conserved among biotin-producing organisms. In B. subtilis, biotin is derived from pimeloyl-ACP formed by oxidative cleavage of long-chain acyl-ACPs. Some bacteria synthesize biotin from pimeloyl-CoA derived from pimelate. Biotin is covalently attached to biotin-dependent carboxylase by biotin protein ligase, also known as holocarboxylase synthase in mammals, to form an active holocarboxylase. After degradation of the biotinylated carboxylase into biocytin, it is further degraded by biotinidase to release free biotin, which is recycled in holocarboxylase synthesis. Biotin is catabolized by beta-oxidation of the valeric acid side chain or oxidation of sulfur in the heterocyclic ring.

Pimeloyl-ACP biosynthesis, BioC-BioH pathway, malonyl-ACP => pimeloyl-ACP (module M00572, partly present):
1. Malonyl-[acyl-carrier protein] => Malonyl-[acp] methyl ester. Reaction R09543. No gene is listed for this step.
2. Malonyl-[acp] methyl ester => 3-Ketoglutaryl-[acp] methyl ester. Malonyl-[acp] methyl ester + Malonyl-[acyl-carrier protein] <=> 3-Ketoglutaryl-[acp] methyl ester + CO2 + Acyl-carrier protein (R10115, EC 2.3.1.179). Catalysed by 3-oxoacyl-[acyl-carrier-protein] synthase II: Tresu_0407.
3. 3-Ketoglutaryl-[acp] methyl ester => 3-Hydroxyglutaryl-[acp] methyl ester. 3-Ketoglutaryl-[acp] methyl ester + NADPH + H+ <=> 3-Hydroxyglutaryl-[acp] methyl ester + NADP+ (R10116, EC 1.1.1.100). Catalysed by 3-oxoacyl-[acyl-carrier protein] reductase: Tresu_0406, Tresu_0960.
4. 3-Hydroxyglutaryl-[acp] methyl ester => Enoylglutaryl-[acp] methyl ester. 3-Hydroxyglutaryl-[acp] methyl ester <=> Enoylglutaryl-[acp] methyl ester + H2O (R10117, EC 4.2.1.59). Catalysed by 3-hydroxyacyl-[acyl-carrier-protein] dehydratase: Tresu_0408.
5. Enoylglutaryl-[acp] methyl ester => Glutaryl-[acp] methyl ester. Reaction R10118. No gene is listed for this step.
6. Glutaryl-[acp] methyl ester => 3-Ketopimeloyl-[acp] methyl ester. Glutaryl-[acp] methyl ester + Malonyl-[acyl-carrier protein] <=> 3-Ketopimeloyl-[acp] methyl ester + CO2 + Acyl-carrier protein (R10119, EC 2.3.1.179). Catalysed by 3-oxoacyl-[acyl-carrier-protein] synthase II: Tresu_0407.
7. 3-Ketopimeloyl-[acp] methyl ester => 3-Hydroxypimeloyl-[acp] methyl ester. 3-Ketopimeloyl-[acp] methyl ester + NADPH + H+ <=> 3-Hydroxypimeloyl-[acp] methyl ester + NADP+ (R10120, EC 1.1.1.100). Catalysed by 3-oxoacyl-[acyl-carrier protein] reductase: Tresu_0406, Tresu_0960.
8. 3-Hydroxypimeloyl-[acp] methyl ester => Enoylpimeloyl-[acp] methyl ester. 3-Hydroxypimeloyl-[acp] methyl ester <=> Enoylpimeloyl-[acp] methyl ester + H2O (R10121, EC 4.2.1.59). Catalysed by 3-hydroxyacyl-[acyl-carrier-protein] dehydratase: Tresu_0408.
9. Enoylpimeloyl-[acp] methyl ester => Pimeloyl-[acyl-carrier protein] methyl ester. Reaction R10122. No gene is listed for this step.
10. Pimeloyl-[acyl-carrier protein] methyl ester => Pimeloyl-[acyl-carrier protein]. Reaction R09725. No gene is listed for this step.

Further reactions:
- Dethiobiotin => Biotin. Dethiobiotin + Sulfur donor + 2 S-Adenosyl-L-methionine + 2 e- + 2 H+ <=> Biotin + 2 L-Methionine + 2 5'-Deoxyadenosine (R01078, EC 2.8.1.6). Catalysed by biotin synthase: Tresu_0080.
- Biotin => Biotinyl-5'-AMP. ATP + Biotin <=> Diphosphate + Biotinyl-5'-AMP (R01074, EC 6.3.4.15). Catalysed by BirA family transcriptional regulator, biotin operon repressor / biotin---[acetyl-CoA-carboxylase] ligase: Tresu_0085, Tresu_2219.
- Biotinyl-5'-AMP => Holo-[carboxylase]. Biotinyl-5'-AMP + Apo-[carboxylase] <=> AMP + Holo-[carboxylase] (R05145, EC 6.3.4.15). Catalysed by BirA family transcriptional regulator, biotin operon repressor / biotin---[acetyl-CoA-carboxylase] ligase: Tresu_0085, Tresu_2219.

Compounds on the reference map, across all species:
L-Lysine; Urea; Biotin; 7,8-Diaminononanoate; Pimeloyl-CoA; 8-Amino-7-oxononanoate; Malonyl-[acyl-carrier protein]; Biotinyl-CoA; Dethiobiotin; Pimelate; Biocytin; Biotinyl-5'-AMP; Holo-[carboxylase]; Malonyl-[acp] methyl ester; Pimeloyl-[acyl-carrier protein]; Pimeloyl-[acyl-carrier protein] methyl ester; 3-Ketoglutaryl-[acp] methyl ester; 3-Hydroxyglutaryl-[acp] methyl ester; Enoylglutaryl-[acp] methyl ester; Glutaryl-[acp] methyl ester; 3-Ketopimeloyl-[acp] methyl ester; 3-Hydroxypimeloyl-[acp] methyl ester; Enoylpimeloyl-[acp] methyl ester; Bisnorbiotin; Tetranorbiotin; Biotin sulfoxide; Biotin sulfone; Long-chain acyl-[acyl-carrier protein]; 8-Amino-7-(carboxyamino)nonanoate

Related pathways:
- Fatty acid biosynthesis
